FMN biosynthesis in Melaminivora suipulveris

Class: Cofactor biosynthesis. Proteins placed by automatic annotation (unreviewed entries).

Sub-pathway: FMN from riboflavin (ATP route)
Step 1 of 1: riboflavin kinase (EC 2.7.1.26); FAD synthase (EC 2.7.7.2). Genes: C6568_03650 (A0A2R3Q9J0)
  riboflavin + ATP = FMN + ADP + H(+) [RHEA:14357]
  FMN + ATP + H(+) = FAD + diphosphate [RHEA:17237]
